Carbon fixation pathways in prokaryotes - Termitidicoccus mucosus
KEGG pathway tmv00720
Organism: Termitidicoccus mucosus (Prokaryotes > Bacteria > Verrucomicrobiota > Termitidicoccus)
Derived from the reference map by orthology, which does not show that the pathway is active here.
Class: Metabolism > Energy metabolism

## Phosphate acetyltransferase-acetate kinase pathway, acetyl-CoA => acetate (module M00579, complete in this genome)
(1) Acetyl-CoA <=> Acetyl phosphate. Acetyl-CoA + Orthophosphate <=> CoA + Acetyl phosphate (R00230, EC 2.3.1.8). Catalysed by phosphate acetyltransferase: OH491_21230; putative phosphotransacetylase: OH491_21275.
(2) Acetyl phosphate <=> Acetate. ATP + Acetate <=> ADP + Acetyl phosphate (R00315, EC 2.7.2.1). Catalysed by acetate kinase: OH491_21290.

## Reductive citrate cycle (Arnon-Buchanan cycle) (module M00173, partly present)
(1) Acetyl-CoA => Pyruvate. 2 Reduced ferredoxin + Acetyl-CoA + CO2 + 2 H+ <=> 2 Oxidized ferredoxin + Pyruvate + CoA (R01196, EC 1.2.7.1). Catalysed by pyruvate-ferredoxin/flavodoxin oxidoreductase: nifJ (OH491_14995). Alternatively: Pyruvate + CoA + Oxidized flavodoxin <=> Acetyl-CoA + CO2 + Reduced flavodoxin (R10866, EC 1.2.8.1). Catalysed by pyruvate-ferredoxin/flavodoxin oxidoreductase: nifJ.
(2) Pyruvate => Phosphoenolpyruvate. ATP + Pyruvate + Orthophosphate <=> AMP + Phosphoenolpyruvate + Diphosphate (R00206, EC 2.7.9.1). Catalysed by pyruvate, orthophosphate dikinase: ppdK (OH491_00475).
(3) Phosphoenolpyruvate => Oxaloacetate. Reaction R00345. No gene is listed for this step.
(4) Oxaloacetate => (S)-Malate. (S)-Malate + NAD+ <=> Oxaloacetate + NADH + H+ (R00342, EC 1.1.1.37). Catalysed by malate dehydrogenase: OH491_08670.
(5) (S)-Malate <=> Fumarate. (S)-Malate <=> Fumarate + H2O (R01082, EC 4.2.1.2). Catalysed by fumarate hydratase, class I: OH491_03585; fumarate hydratase, class II: OH491_19945.
(6) Fumarate <=> Succinate. Quinone + Succinate <=> Hydroquinone + Fumarate (R02164, EC 1.3.5.1). Catalysed by succinate dehydrogenase flavoprotein subunit: OH491_14310; succinate dehydrogenase iron-sulfur subunit: OH491_14315; succinate dehydrogenase cytochrome b subunit: OH491_14305.
(7) Succinate => Succinyl-CoA. ATP + Succinate + CoA <=> ADP + Orthophosphate + Succinyl-CoA (R00405, EC 6.2.1.5). Catalysed by succinyl-CoA synthetase alpha subunit: sucD (OH491_22465); succinyl-CoA synthetase beta subunit: sucC (OH491_22475).
(8) Succinyl-CoA => 2-Oxoglutarate. Reaction R01197. No gene is listed for this step.
(9) 2-Oxoglutarate => Isocitrate. Isocitrate + NADP+ <=> 2-Oxoglutarate + CO2 + NADPH + H+ (R00267, EC 1.1.1.42). Catalysed by isocitrate dehydrogenase: OH491_02895.
(10) Isocitrate => cis-Aconitate. Reaction R01900. No gene is listed for this step.
(11) cis-Aconitate => Citrate. Reaction R01325. No gene is listed for this step.
(12) Citrate => (3S)-Citryl-CoA. Reaction R01322. No gene is listed for this step.
(13) (3S)-Citryl-CoA => Oxaloacetate + Acetyl-CoA. Reaction R00354. No gene is listed for this step.

## Further reactions
* Acetyl-CoA => Malonyl-CoA. ATP + Acetyl-CoA + HCO3- <=> ADP + Orthophosphate + Malonyl-CoA (R00742, EC 6.4.1.2). Catalysed by acetyl-CoA carboxylase, biotin carboxylase subunit: accC (OH491_20610); acetyl-CoA carboxylase carboxyl transferase subunit alpha: OH491_05030; acetyl-CoA carboxylase carboxyl transferase subunit beta: accD (OH491_00775); acetyl-CoA carboxylase biotin carboxyl carrier protein: accB (OH491_20605).
* 3-Hydroxypropionyl-CoA => Propenoyl-CoA. 3-Hydroxypropionyl-CoA <=> Propenoyl-CoA + H2O (R03045, EC 4.2.1.116). Catalysed by 3-hydroxypropionyl-coenzyme A dehydratase: OH491_06285.
* (S)-Methylmalonyl-CoA => (R)-Methylmalonyl-CoA. (R)-Methylmalonyl-CoA <=> (S)-Methylmalonyl-CoA (R02765, EC 5.1.99.1). Catalysed by methylmalonyl-CoA/ethylmalonyl-CoA epimerase: mce (OH491_11330).
* (R)-Methylmalonyl-CoA <=> Succinyl-CoA (R00833, EC 5.4.99.2). Catalysed by methylmalonyl-CoA mutase: OH491_11335, scpA (OH491_11340).
* Formate + Tetrahydrofolate => 10-Formyltetrahydrofolate. Tetrahydrofolate + Formate + ATP <=> ADP + Orthophosphate + 10-Formyltetrahydrofolate (R00943, EC 6.3.4.3). Catalysed by formate--tetrahydrofolate ligase: OH491_05530.
* 10-Formyltetrahydrofolate => 5,10-Methenyltetrahydrofolate. 5,10-Methenyltetrahydrofolate + H2O <=> 10-Formyltetrahydrofolate + H+ (R01655, EC 3.5.4.9). Catalysed by methylenetetrahydrofolate dehydrogenase (NADP+) / methenyltetrahydrofolate cyclohydrolase: folD (OH491_21630).
* 5,10-Methenyltetrahydrofolate => 5,10-Methylenetetrahydrofolate. 5,10-Methylenetetrahydrofolate + NADP+ <=> 5,10-Methenyltetrahydrofolate + NADPH (R01220, EC 1.5.1.5). Catalysed by methylenetetrahydrofolate dehydrogenase (NADP+) / methenyltetrahydrofolate cyclohydrolase: folD.
* 5,10-Methylenetetrahydrofolate => 5-Methyltetrahydrofolate. 5-Methyltetrahydrofolate + NAD+ <=> 5,10-Methylenetetrahydrofolate + NADH + H+ (R07168, EC 1.5.1.54). Catalysed by methylenetetrahydrofolate reductase (NADH): metF (OH491_13850).
* Fumarate <=> Succinate. Fumarate + Coenzyme M + Coenzyme B <=> Succinate + Coenzyme M 7-mercaptoheptanoylthreonine-phosphate heterodisulfide (R10660, EC 1.3.4.1). Catalysed by fumarate reductase (CoM/CoB) subunit A: OH491_03395.
* Acetate => Acetyl-CoA. ATP + Acetate + CoA <=> AMP + Diphosphate + Acetyl-CoA (R00235, EC 6.2.1.1). Catalysed by acetyl-CoA synthetase: acs (OH491_06180).

## Modules complete in this genome
* Phosphate acetyltransferase-acetate kinase pathway, acetyl-CoA => acetate (M00579)
